3,4-dihydroxybenzoate biosynthesis in Novosphingobium kunmingense

Class: Aromatic compound metabolism. Proteins placed by automatic annotation (unreviewed entries).

Sub-pathway: 3,4-dihydroxybenzoate from 3-dehydroquinate
Step 2 of 2: 3-dehydroshikimate dehydratase (EC 4.2.1.118). Genes: B0I00_3293 (A0A2N0H3H6)
  3-dehydroshikimate = 3,4-dihydroxybenzoate + H2O [RHEA:24848]
